UMP biosynthesis via de novo pathway in Lomentospora prolificans

Class: Pyrimidine metabolism. Proteins placed by automatic annotation (unreviewed entries).

Sub-pathway: (S)-dihydroorotate from bicarbonate
Step 2 of 3: aspartate carbamoyltransferase (EC 2.1.3.2); carbamoyl-phosphate synthase (glutamine-hydrolyzing) (EC 6.3.5.5); carbamoyl-phosphate synthase (ammonia) (EC 6.3.4.16); glutaminase (EC 3.5.1.2). Genes: jhhlp_003856 (A0A2N3NA43)
  carbamoyl phosphate + L-aspartate = N-carbamoyl-L-aspartate + phosphate + H(+) [RHEA:20013]
  hydrogencarbonate + L-glutamine + 2 ATP + H2O = carbamoyl phosphate + L-glutamate + 2 ADP + phosphate + 2 H(+) [RHEA:18633]
  hydrogencarbonate + NH4(+) + 2 ATP = carbamoyl phosphate + 2 ADP + phosphate + 2 H(+) [RHEA:18029]
  L-glutamine + H2O = L-glutamate + NH4(+) [RHEA:15889]

Sub-pathway: UMP from orotate
Step 1 of 2: orotate phosphoribosyltransferase (EC 2.4.2.10). Genes: jhhlp_003520 (A0A2N3N927)
  orotidine 5'-phosphate + diphosphate = orotate + 5-phospho-alpha-D-ribose 1-diphosphate [RHEA:10380]

Not placed at a step:
Other members. Genes: jhhlp_001500 (A0A2N3NIG9), jhhlp_000367 (A0A2N3NKM5)
